Oxidative Phosphorylation in Intrasporangium calvum DSM 43043
Subsystem of EMBL GEMs Intrasporangium calvum DSM 43043, a genome-scale metabolic model of Intrasporangium calvum DSM 43043. It holds 20 reactions and 45 genes.
The model file names no subsystems; reactions are grouped by the subsystem or pathway that their identifiers have in BiGG, VMH, KEGG or MetaCyc, so a group may be only a fragment of its pathway.

1. Calcium transport via ABC system, EC 3.6.3.8
   ATP [cytosol] + H2O [cytosol] + Calcium [extracellular space] → ADP [cytosol] + Calcium [cytosol] + H+ [cytosol] + Phosphate [cytosol]
   Genes: WP_013494319.1

2. Cytochrome oxidase bd (ubiquinol-8: 2 protons)
   2 H+ [cytosol] + 0.5 O2 [cytosol] + Ubiquinol-8 [cytosol] → H2O [cytosol] + Ubiquinone-8 [cytosol] + 2 H+ [extracellular space]
   Genes: WP_013491097.1 and WP_013491098.1 and WP_013491099.1 and WP_013491100.1

3. Glucose dehydrogenase (ubiquinone-8 as acceptor) (periplasm)
   Ubiquinone-8 [cytosol] + D-Glucose [periplasm] + H2O [periplasm] → Ubiquinol-8 [cytosol] + D-Gluconate [periplasm] + H+ [periplasm]
   Genes: WP_013493192.1

4. L-Lactate dehydrogenase (ubiquinone), EC 1.1.2.3
   L-Lactate + Ubiquinone-8 → Pyruvate + Ubiquinol-8  (cytosol)
   Genes: WP_013492878.1 or WP_041309047.1 or (WP_013491663.1 and WP_013491664.1 and WP_013491665.1)

5. NADH2r
   H+ + NADH + Ubiquinone → NAD+ + Ubiquinol  (cytosol)
   Genes: WP_013491550.1 and WP_013491551.1 and WP_013491552.1 and WP_013491553.1 and WP_013491554.1 and WP_013491555.1 and WP_013491557.1 and WP_013491558.1 and WP_013491559.1 and WP_013491560.1 and WP_013491561.1 and WP_013491562.1 and WP_013491563.1 and WP_013493823.1

6. NADH dehydrogenase (ubiquinone-8 )
   H+ + NADH + Ubiquinone-8 → NAD+ + Ubiquinol-8  (cytosol)
   Genes: WP_013493253.1 or (WP_013491550.1 and WP_013491551.1 and WP_013491552.1 and WP_013491553.1 and WP_013491554.1 and WP_013491555.1 and WP_013491557.1 and WP_013491558.1 and WP_013491559.1 and WP_013491560.1 and WP_013491561.1 and WP_013491562.1 and WP_013491563.1 and WP_013493823.1)

7. NADPH Quinone Reductase (Ubiquinone-8)
   H+ + NADPH + Ubiquinone-8 → NADP+ + Ubiquinol-8  (cytosol)
   Genes: WP_013491894.1

8. NAD transhydrogenase, EC 1.6.1.3
   NAD+ + NADPH → NADH + NADP+  (cytosol)
   Genes: WP_013491261.1 and WP_013491262.1

9. Nitrate reductase (Ubiquinol-8)
   2 H+ [cytosol] + Nitrate [cytosol] + Ubiquinol-8 [cytosol] → H2O [cytosol] + Nitrite [cytosol] + Ubiquinone-8 [cytosol] + 2 H+ [extracellular space]
   Genes: WP_013491253.1 and WP_013491254.1 and WP_013491255.1 and WP_013491256.1

10. QRr
   H+ + NADPH + Ubiquinone → NADP+ + Ubiquinol  (cytosol)
   Genes: WP_013494138.1

11. NAD(P) transhydrogenase, EC 1.6.1.1
   NADH [cytosol] + NADP+ [cytosol] + 2 H+ [extracellular space] → 2 H+ [cytosol] + NAD+ [cytosol] + NADPH [cytosol]
   Genes: WP_013491261.1 and WP_013491262.1

12. NAD(P) transhydrogenase (periplasm), EC 1.6.1.1
   NADH [cytosol] + NADP+ [cytosol] + 2 H+ [periplasm] → 2 H+ [cytosol] + NAD+ [cytosol] + NADPH [cytosol]
   Genes: WP_013491261.1 and WP_013491262.1

13. Thioredoxin reductase (NADPH), EC 1.8.1.9
   H+ + NADPH + Oxidized thioredoxin → NADP+ + Reduced thioredoxin  (cytosol)
   Genes: WP_013491243.1 or WP_013492136.1 or WP_013493621.1 or WP_013494417.1

14. CYO1a
   2 H+ [cytosol] + 2 Ferricytochrome c [cytosol] + Ubiquinol [cytosol] → 2 H+ [extracellular space] + 2 Ferrocytochrome c C42H53FeN8O6S2 [cytosol] + Ubiquinone [cytosol]
   Genes: WP_013492809.1 and WP_013492810.1 and WP_013492811.1

15. CYO1b
   0.5 O2 + 2 Ferrocytochrome c C42H53FeN8O6S2 → H2O + 2 Ferricytochrome c  (cytosol)
   Genes: WP_013492523.1 and WP_013492808.1 and WP_013492814.1 and WP_013492815.1

16. L-Lactate dehydrogenase (menaquinone), EC 1.1.2.3
   L-Lactate + Menaquinone 8 → Menaquinol 8 + Pyruvate  (cytosol)
   Genes: WP_013492878.1 or WP_041309047.1 or (WP_013491663.1 and WP_013491664.1 and WP_013491665.1)

17. Nitrate reductase (Menaquinol-8)
   2 H+ [cytosol] + Menaquinol 8 [cytosol] + Nitrate [cytosol] → H2O [cytosol] + Menaquinone 8 [cytosol] + Nitrite [cytosol] + 2 H+ [extracellular space]
   Genes: WP_013491253.1 and WP_013491254.1 and WP_013491255.1 and WP_013491256.1

18. NADH dehydrogenase (menaquinone-8 & 0 protons)
   H+ + Menaquinone 8 + NADH → Menaquinol 8 + NAD+  (cytosol)
   Genes: WP_013491550.1 and WP_013491551.1 and WP_013491552.1 and WP_013491553.1 and WP_013491554.1 and WP_013491555.1 and WP_013491557.1 and WP_013491558.1 and WP_013491559.1 and WP_013491560.1 and WP_013491561.1 and WP_013491562.1 and WP_013491563.1 and WP_013493823.1

19. NADH dehydrogenase (demethylmenaquinone-8 & 0 protons)
   2-Demethylmenaquinone 8 + H+ + NADH → 2-Demethylmenaquinol 8 + NAD+  (cytosol)
   Genes: WP_013491550.1 and WP_013491551.1 and WP_013491552.1 and WP_013491553.1 and WP_013491554.1 and WP_013491555.1 and WP_013491557.1 and WP_013491558.1 and WP_013491559.1 and WP_013491560.1 and WP_013491561.1 and WP_013491562.1 and WP_013491563.1 and WP_013493823.1

20. Trimethylamine N-oxide reductase (demethylmenaquinol 8)
   2-Demethylmenaquinol 8 [cytosol] + H+ [extracellular space] + Trimethylamine N-oxide [extracellular space] → 2-Demethylmenaquinone 8 [cytosol] + H2O [extracellular space] + Trimethylamine [extracellular space]

Genes: WP_013494319.1, WP_013492809.1, WP_013492810.1, WP_013492811.1, WP_013492523.1, WP_013492808.1, WP_013492814.1, WP_013492815.1, WP_013491097.1, WP_013491098.1, WP_013491099.1, WP_013491100.1, WP_013493192.1, WP_013492878.1, WP_041309047.1, WP_013491663.1, WP_013491664.1, WP_013491665.1, WP_013491550.1, WP_013491551.1, WP_013491552.1, WP_013491553.1, WP_013491554.1, WP_013491555.1, WP_013491557.1, WP_013491558.1, WP_013491559.1, WP_013491560.1, WP_013491561.1, WP_013491562.1, WP_013491563.1, WP_013493823.1, WP_013493253.1, WP_013491894.1, WP_013491261.1, WP_013491262.1, WP_013491253.1, WP_013491254.1, WP_013491255.1, WP_013491256.1, WP_013494138.1, WP_013491243.1, WP_013492136.1, WP_013493621.1, WP_013494417.1